Amino sugar and nucleotide sugar metabolism - Solea senegalensis (Senegalese sole)
KEGG pathway ssen00520
Organism: Solea senegalensis (Senegalese sole) (Eukaryotes > Animals > Fishes > other Teleostei)
Projected from a reference pathway through KEGG orthologs, so not all of it need apply to this organism.
Class: Metabolism > Glycan biosynthesis and metabolism

UDP-GlcNAc biosynthesis, eukaryotes, Fru-6P => UDP-GlcNAc (module M00892, complete in this genome)
1. D-Fructose 6-phosphate => D-Glucosamine 6-phosphate. L-Glutamine + D-Fructose 6-phosphate <=> L-Glutamate + D-Glucosamine 6-phosphate (R00768, EC 2.6.1.16). Catalysed by glutamine---fructose-6-phosphate transaminase (isomerizing): gfpt1 (122769743), gfpt2 (122778698).
2. D-Glucosamine 6-phosphate => N-Acetyl-D-glucosamine 6-phosphate. Acetyl-CoA + D-Glucosamine 6-phosphate <=> CoA + N-Acetyl-D-glucosamine 6-phosphate (R02058, EC 2.3.1.4). Catalysed by glucosamine-phosphate N-acetyltransferase: gnpnat1 (122772587).
3. N-Acetyl-D-glucosamine 6-phosphate <=> N-Acetyl-alpha-D-glucosamine 1-phosphate (R08193, EC 5.4.2.3). Catalysed by phosphoacetylglucosamine mutase: pgm3 (122760345).
4. N-Acetyl-alpha-D-glucosamine 1-phosphate => UDP-N-acetyl-alpha-D-glucosamine. UTP + N-Acetyl-alpha-D-glucosamine 1-phosphate <=> Diphosphate + UDP-N-acetyl-alpha-D-glucosamine (R00416, EC 2.7.7.23). Catalysed by UDP-N-acetylglucosamine/UDP-N-acetylgalactosamine diphosphorylase: uap1l1 (122758202), uap1 (122781105).

UDP-Glc biosynthesis, Glc => UDP-Glc (module M00549, complete in this genome)
1. alpha-D-Glucose => alpha-D-Glucose 6-phosphate. ATP + alpha-D-Glucose <=> ADP + alpha-D-Glucose 6-phosphate (R01786, EC 2.7.1.1, 2.7.1.2). Catalysed by hexokinase: 122760946, hk2 (122770011), 122771882, 122771883, 122780044; glucokinase: gck (122769013).
2. alpha-D-Glucose 6-phosphate <=> D-Glucose 1-phosphate. D-Glucose 1-phosphate <=> alpha-D-Glucose 6-phosphate (R00959, EC 5.4.2.2). Catalysed by phosphoglucomutase: 122778600, pgm1 (122780373); phosphoglucomutase / phosphopentomutase: pgm2 (122771652).
3. D-Glucose 1-phosphate <=> UDP-glucose. UTP + D-Glucose 1-phosphate <=> Diphosphate + UDP-glucose (R00289, EC 2.7.7.9). Catalysed by UTP--glucose-1-phosphate uridylyltransferase: 122771074, ugp2b (122782004).

GDP-Man biosynthesis, Man => GDP-Man (module M01015, complete in this genome)
1. D-Mannose => D-Mannose 6-phosphate. ATP + D-Mannose <=> ADP + D-Mannose 6-phosphate (R01326, EC 2.7.1.1). Catalysed by hexokinase: 122760946, hk2, 122771882, 122771883, 122780044.
2. D-Mannose 6-phosphate <=> D-Mannose 1-phosphate (R01818, EC 5.4.2.8). Catalysed by phosphomannomutase: pmm2 (122762740), pmm1 (122785733).
3. D-Mannose 1-phosphate <=> GDP-mannose. GTP + D-Mannose 1-phosphate <=> Diphosphate + GDP-mannose (R00885, EC 2.7.7.13). Catalysed by mannose-1-phosphate guanylyltransferase: 122765054, gmppb (122767858).

UDP-Gal biosynthesis, Gal => UDP-Gal (module M00554, complete in this genome)
1. alpha-D-Galactose => alpha-D-Galactose 1-phosphate. ATP + alpha-D-Galactose <=> ADP + alpha-D-Galactose 1-phosphate (R01092, EC 2.7.1.6). Catalysed by galactokinase: galk1 (122759168).
2. alpha-D-Galactose 1-phosphate <=> UDP-alpha-D-galactose. UDP-glucose + alpha-D-Galactose 1-phosphate <=> D-Glucose 1-phosphate + UDP-alpha-D-galactose (R00955, EC 2.7.7.12). Catalysed by UDPglucose--hexose-1-phosphate uridylyltransferase: galt (122761630).

UDP-Xyl/L-Ara biosynthesis, UDP-Glc => UDP-Xyl => UDP-L-Ala (module M00997, partly present)
1. UDP-glucose => UDP-glucuronate. UDP-glucose + H2O + 2 NAD+ <=> UDP-glucuronate + 2 NADH + 2 H+ (R00286, EC 1.1.1.22). Catalysed by UDPglucose 6-dehydrogenase: ugdh (122770793).
2. UDP-glucuronate => UDP-D-xylose. UDP-glucuronate <=> UDP-D-xylose + CO2 (R01384, EC 4.1.1.35). Catalysed by UDP-glucuronate decarboxylase: uxs1 (122758920).
3. UDP-D-xylose <=> UDP-L-arabinose. Reaction R01473. No gene is listed for this step.

Further reactions
N-Acetyl-alpha-D-galactosamine 1-phosphate <=> UDP-N-acetyl-D-galactosamine. UTP + N-Acetyl-alpha-D-galactosamine 1-phosphate <=> Diphosphate + UDP-N-acetyl-D-galactosamine (R10183, EC 2.7.7.83). Catalysed by UDP-N-acetylglucosamine/UDP-N-acetylgalactosamine diphosphorylase: uap1l1, uap1.
N-Acetyl-D-glucosamine => N-Acetyl-D-glucosamine 6-phosphate. ATP + N-Acetyl-D-glucosamine <=> ADP + N-Acetyl-D-glucosamine 6-phosphate (R01201, EC 2.7.1.59). Catalysed by N-acetylglucosamine kinase: nagk (122765956).
D-Fructose 6-phosphate <=> D-Mannose 6-phosphate. D-Mannose 6-phosphate <=> D-Fructose 6-phosphate (R00772, EC 5.3.1.8). Catalysed by mannose-6-phosphate isomerase: mpi (122776253).
UDP-glucose <=> UDP-alpha-D-galactose (R00291, EC 5.1.3.2). Catalysed by UDP-glucose 4-epimerase: gale (122782458).
L-Fucose 1-phosphate <=> GDP-L-fucose. GTP + L-Fucose 1-phosphate <=> Diphosphate + GDP-L-fucose (R01951, EC 2.7.7.30). Catalysed by fucose-1-phosphate guanylyltransferase: fpgt (122780652).
D-Glucuronate => D-Glucuronate 1-phosphate. ATP + D-Glucuronate <=> ADP + D-Glucuronate 1-phosphate (R01476, EC 2.7.1.43). Catalysed by glucuronokinase: 122773438.
UDP-N-acetyl-alpha-D-glucosamine => Chitin. UDP-N-acetyl-alpha-D-glucosamine + Chitin <=> UDP + Chitin (R02335, EC 2.4.1.16). Catalysed by chitin synthase: chs1 (122772131), 122775888, 122786088.
Chitin => N-Acetyl-D-glucosamine. Chitin + H2O <=> N-Acetyl-D-glucosamine + Chitin (R01206, EC 3.2.1.14). Catalysed by chitinase: 122767768, 122768149.
N-Acetyl-D-glucosamine <=> N-Acetyl-D-mannosamine (R01207, EC 5.1.3.8). Catalysed by N-acylglucosamine 2-epimerase: 122777151.
N-Acetyl-D-mannosamine => N-Acetyl-D-mannosamine 6-phosphate. ATP + N-Acetyl-D-mannosamine <=> ADP + N-Acetyl-D-mannosamine 6-phosphate (R02705, EC 2.7.1.60). Catalysed by bifunctional UDP-N-acetylglucosamine 2-epimerase / N-acetylmannosamine kinase: 122760387, gne (122771022).
N-Acetyl-D-glucosamine 6-phosphate => D-Glucosamine 6-phosphate. N-Acetyl-D-glucosamine 6-phosphate + H2O <=> D-Glucosamine 6-phosphate + Acetate (R02059, EC 3.5.1.25). Catalysed by N-acetylglucosamine-6-phosphate deacetylase: amdhd2 (122785589).
D-Glucosamine => D-Glucosamine 6-phosphate. ATP + D-Glucosamine <=> ADP + D-Glucosamine 6-phosphate (R01961, EC 2.7.1.1). Catalysed by hexokinase: 122760946, hk2, 122771882, 122771883, 122780044.
Chitin => Chitobiose. Chitin + H2O <=> Chitobiose + Chitin (R02334, EC 3.2.1.14). Catalysed by chitinase: 122767768, 122768149.
Chitobiose => N-Acetyl-D-glucosamine. Chitobiose + H2O <=> 2 N-Acetyl-D-glucosamine (R00022, EC 3.2.1.52). Catalysed by hexosaminidase: hexb (122758187).
alpha-D-Glucose 6-phosphate <=> beta-D-Fructose 6-phosphate (R02740, EC 5.3.1.9). Catalysed by glucose-6-phosphate isomerase: gpib (122772457), gpia (122775396).
alpha-D-Glucose 6-phosphate <=> D-Fructose 6-phosphate (R13199, EC 5.3.1.9). Catalysed by glucose-6-phosphate isomerase: gpib, gpia.
D-Fructose => D-Fructose 6-phosphate. ATP + D-Fructose <=> ADP + D-Fructose 6-phosphate (R00760, EC 2.7.1.1). Catalysed by hexokinase: 122760946, hk2, 122771882, 122771883, 122780044.
N-Acetyl-D-galactosamine => N-Acetyl-alpha-D-galactosamine 1-phosphate. N-Acetyl-D-galactosamine + ATP <=> N-Acetyl-alpha-D-galactosamine 1-phosphate + ADP (R08967, EC 2.7.1.157). Catalysed by N-acetylgalactosamine kinase: galk2 (122775507).

Modules complete in this genome
UDP-Glc biosynthesis, Glc => UDP-Glc (M00549)
UDP-Gal biosynthesis, Gal => UDP-Gal (M00554)
UDP-GlcNAc biosynthesis, eukaryotes, Fru-6P => UDP-GlcNAc (M00892)
UDP-GlcNAc biosynthesis, GlcNAc => UDP-GlcNAc (M01003)
GDP-Man biosynthesis, Man => GDP-Man (M01015)
GDP-Man biosynthesis, Fru-6P => GDP-Man (M01000)
